# Carbapenem biosynthesis - Ferribacterium limneticum
KEGG pathway fle00332
Organism: Ferribacterium limneticum (Prokaryotes > Bacteria > Betaproteobacteria > Ferribacterium)
Projected from a reference pathway through KEGG orthologs, so not all of it need apply to this organism.
Class: Metabolism > Biosynthesis of other secondary metabolites

Reactions:
L-Glutamate => L-Glutamyl 5-phosphate. ATP + L-Glutamate <=> ADP + L-Glutamyl 5-phosphate (R00239, EC 2.7.2.11). Catalysed by glutamate 5-kinase: KI610_03195.
L-Glutamyl 5-phosphate => L-Glutamate 5-semialdehyde. L-Glutamate 5-semialdehyde + Orthophosphate + NADP+ <=> L-Glutamyl 5-phosphate + NADPH + H+ (R03313, EC 1.2.1.41). Catalysed by glutamate-5-semialdehyde dehydrogenase: KI610_17045.
